# Amino sugar and nucleotide sugar metabolism - Termitidicoccus mucosus
KEGG pathway tmv00520
Organism: Termitidicoccus mucosus (Prokaryotes > Bacteria > Verrucomicrobiota > Termitidicoccus)
Projected from a reference pathway through KEGG orthologs, so not all of it need apply to this organism.
Class: Metabolism > Glycan biosynthesis and metabolism

## UDP-GlcNAc biosynthesis, prokaryotes, Fru-6P => UDP-GlcNAc (module M00909, complete in this genome)
(1) D-Fructose 6-phosphate => D-Glucosamine 6-phosphate. L-Glutamine + D-Fructose 6-phosphate <=> L-Glutamate + D-Glucosamine 6-phosphate (R00768, EC 2.6.1.16). Catalysed by glutamine---fructose-6-phosphate transaminase (isomerizing): glmS (OH491_22150).
(2) D-Glucosamine 6-phosphate <=> alpha-D-Glucosamine 1-phosphate. alpha-D-Glucosamine 1-phosphate <=> D-Glucosamine 6-phosphate (R02060, EC 5.4.2.10). Catalysed by phosphoglucosamine mutase: OH491_08085.
(3) alpha-D-Glucosamine 1-phosphate => N-Acetyl-alpha-D-glucosamine 1-phosphate. Acetyl-CoA + alpha-D-Glucosamine 1-phosphate <=> CoA + N-Acetyl-alpha-D-glucosamine 1-phosphate (R05332, EC 2.3.1.157). Catalysed by glucosamine-1-phosphate N-acetyltransferase: OH491_08195.
(4) N-Acetyl-alpha-D-glucosamine 1-phosphate => UDP-N-acetyl-alpha-D-glucosamine. UTP + N-Acetyl-alpha-D-glucosamine 1-phosphate <=> Diphosphate + UDP-N-acetyl-alpha-D-glucosamine (R00416, EC 2.7.7.23). Catalysed by UDP-N-acetylglucosamine/UDP-N-acetylgalactosamine diphosphorylase: OH491_05515.

## UDP-GlcA/GalA biosynthesis, UDP-Glc => UDP-GlcA => UDP-GalA (module M00999, complete in this genome)
(1) UDP-glucose => UDP-glucuronate. UDP-glucose + H2O + 2 NAD+ <=> UDP-glucuronate + 2 NADH + 2 H+ (R00286, EC 1.1.1.22). Catalysed by UDPglucose 6-dehydrogenase: OH491_12600.
(2) UDP-glucuronate <=> UDP-D-galacturonate (R01385, EC 5.1.3.6). Catalysed by UDP-glucuronate 4-epimerase: OH491_14690.

## UDP-Glc biosynthesis, Glc => UDP-Glc (module M00549, partly present)
(1) alpha-D-Glucose => alpha-D-Glucose 6-phosphate. ATP + alpha-D-Glucose <=> ADP + alpha-D-Glucose 6-phosphate (R01786, EC 2.7.1.2). Catalysed by glucokinase: OH491_08965, OH491_17320. Alternatively: Polyphosphate + alpha-D-Glucose <=> Polyphosphate + alpha-D-Glucose 6-phosphate (R02189, EC 2.7.1.63). Catalysed by polyphosphate glucokinase: OH491_21700.
(2) alpha-D-Glucose 6-phosphate <=> D-Glucose 1-phosphate. D-Glucose 1-phosphate <=> alpha-D-Glucose 6-phosphate (R00959, EC 5.4.2.2). Catalysed by phosphoglucomutase: OH491_05510.
(3) D-Glucose 1-phosphate <=> UDP-glucose. Reaction R00289. No gene is listed for this step.

## GDP-Man biosynthesis, Fru-6P => GDP-Man (module M01000, partly present)
(1) D-Fructose 6-phosphate <=> D-Mannose 6-phosphate. D-Mannose 6-phosphate <=> D-Fructose 6-phosphate (R00772, EC 5.3.1.8). Catalysed by mannose-6-phosphate isomerase: OH491_04485, OH491_09845, OH491_18775.
(2) D-Mannose 6-phosphate <=> D-Mannose 1-phosphate. Reaction R01818. No gene is listed for this step.
(3) D-Mannose 1-phosphate <=> GDP-mannose. GTP + D-Mannose 1-phosphate <=> Diphosphate + GDP-mannose (R00885, EC 2.7.7.13). Catalysed by mannose-1-phosphate guanylyltransferase: OH491_02650.

## Further reactions
- UDP-N-acetyl-alpha-D-glucosamine => UDP-N-acetyl-3-(1-carboxyvinyl)-D-glucosamine. Phosphoenolpyruvate + UDP-N-acetyl-alpha-D-glucosamine <=> UDP-N-acetyl-3-(1-carboxyvinyl)-D-glucosamine + Orthophosphate (R00660, EC 2.5.1.7). Catalysed by UDP-N-acetylglucosamine 1-carboxyvinyltransferase: OH491_21475.
- N-Acetyl-alpha-D-galactosamine 1-phosphate <=> UDP-N-acetyl-D-galactosamine. UTP + N-Acetyl-alpha-D-galactosamine 1-phosphate <=> Diphosphate + UDP-N-acetyl-D-galactosamine (R10183, EC 2.7.7.83). Catalysed by UDP-N-acetylglucosamine/UDP-N-acetylgalactosamine diphosphorylase: OH491_05515.
- UDP-glucuronate => UDP-D-xylose. UDP-glucuronate <=> UDP-D-xylose + CO2 (R01384, EC 4.1.1.35). Catalysed by UDP-glucuronate decarboxylase: OH491_12960.
- alpha-D-Galactose => alpha-D-Galactose 1-phosphate. ATP + alpha-D-Galactose <=> ADP + alpha-D-Galactose 1-phosphate (R01092, EC 2.7.1.6). Catalysed by galactokinase: galK (OH491_15460).
- UDP-glucose <=> UDP-alpha-D-galactose (R00291, EC 5.1.3.2). Catalysed by UDP-glucose 4-epimerase: galE (OH491_25420).
- D-Glucosamine 6-phosphate => D-Fructose 6-phosphate. D-Glucosamine 6-phosphate + H2O <=> D-Fructose 6-phosphate + Ammonia (R00765, EC 3.5.99.6). Catalysed by glucosamine-6-phosphate deaminase: nagB (OH491_01865), OH491_20755, nagB (OH491_26050).
- N-Acetyl-D-glucosamine 6-phosphate => D-Glucosamine 6-phosphate. N-Acetyl-D-glucosamine 6-phosphate + H2O <=> D-Glucosamine 6-phosphate + Acetate (R02059, EC 3.5.1.25). Catalysed by N-acetylglucosamine-6-phosphate deacetylase: OH491_20760.
- Chitobiose => N-Acetyl-D-glucosamine. Chitobiose + H2O <=> 2 N-Acetyl-D-glucosamine (R00022, EC 3.2.1.52). Catalysed by beta-N-acetylhexosaminidase: OH491_01750, OH491_10200, OH491_18720; hexosaminidase: OH491_01860, OH491_20770, OH491_20790.
- alpha-D-Glucose 6-phosphate <=> beta-D-Fructose 6-phosphate (R02740, EC 5.3.1.9). Catalysed by glucose-6-phosphate isomerase: OH491_02790; glucose-6-phosphate isomerase, archaeal: OH491_18025, OH491_18045.
- alpha-D-Glucose 6-phosphate <=> D-Fructose 6-phosphate (R13199, EC 5.3.1.9). Catalysed by glucose-6-phosphate isomerase: OH491_02790; glucose-6-phosphate isomerase, archaeal: OH491_18025, OH491_18045.
- D-Glucose 1-phosphate <=> ADP-glucose. ATP + D-Glucose 1-phosphate <=> Diphosphate + ADP-glucose (R00948, EC 2.7.7.27). Catalysed by glucose-1-phosphate adenylyltransferase: OH491_22155.
- D-Glucose 1-phosphate <=> CDP-glucose. CTP + D-Glucose 1-phosphate <=> Diphosphate + CDP-glucose (R00956, EC 2.7.7.33). Catalysed by glucose-1-phosphate cytidylyltransferase: rfbF (OH491_15995).
- D-Glucose 1-phosphate => dTDP-glucose. dTTP + D-Glucose 1-phosphate <=> Diphosphate + dTDP-glucose (R02328, EC 2.7.7.24). Catalysed by glucose-1-phosphate thymidylyltransferase: rfbA (OH491_15915).
- 1,4-beta-D-Xylan => D-Xylose. D-Xylose + 1,4-beta-D-Xylan <=> 1,4-beta-D-Xylan + H2O (R01433, EC 3.2.1.37). Catalysed by xylan 1,4-beta-xylosidase: OH491_19205.
- Arabinan => L-Arabinose. Arabinan + H2O <=> Arabinan + L-Arabinose (R01762, EC 3.2.1.55). Catalysed by alpha-L-arabinofuranosidase: OH491_16210.
- D-Fructose => D-Fructose 6-phosphate. ATP + D-Fructose <=> ADP + D-Fructose 6-phosphate (R00760, EC 2.7.1.4). Catalysed by fructokinase: OH491_05620.

## Modules complete in this genome
- UDP-GlcNAc biosynthesis, prokaryotes, Fru-6P => UDP-GlcNAc (M00909)
- UDP-GlcA/GalA biosynthesis, UDP-Glc => UDP-GlcA => UDP-GalA (M00999)
